A KEGG organism pathway
Organism: Montipora capricornis (leaf plate montipora) (Eukaryotes > Animals > other Eumetazoa > Cnidarians)
The steps and any description are KEGG's general ones. This genome's genes are matched to them by orthology.
Only part of this genome's gene assignments is listed here.

Reaction sequence 1:
1. L-Tyrosine => 3-(4-Hydroxyphenyl)pyruvate. L-Tyrosine + 2-Oxoglutarate <=> 3-(4-Hydroxyphenyl)pyruvate + L-Glutamate (R00734, EC 2.6.1.1, 2.6.1.5). Catalysed by tyrosine aminotransferase: 138022248; aspartate aminotransferase, cytoplasmic: 138043400; aspartate aminotransferase, mitochondrial: 138021504. Alternatively: L-Tyrosine + H2O + Oxygen <=> 3-(4-Hydroxyphenyl)pyruvate + Ammonia + Hydrogen peroxide (R00729, EC 1.4.3.2). Catalysed by L-amino-acid oxidase: 138039854, 138041126.
2. 3-(4-Hydroxyphenyl)pyruvate => Homogentisate. 3-(4-Hydroxyphenyl)pyruvate + Oxygen <=> Homogentisate + CO2 (R02521, EC 1.13.11.27). Catalysed by 4-hydroxyphenylpyruvate dioxygenase: 138045482.
3. Homogentisate => 4-Maleylacetoacetate. Homogentisate + Oxygen <=> 4-Maleylacetoacetate (R02519, EC 1.13.11.5). Catalysed by homogentisate 1,2-dioxygenase: 138052879.
4. 4-Maleylacetoacetate <=> 4-Fumarylacetoacetate (R03181, EC 5.2.1.2). Catalysed by maleylacetoacetate isomerase: 138026148.
5. 4-Fumarylacetoacetate => Acetoacetate + Fumarate. Acetoacetate + Fumarate <=> 4-Fumarylacetoacetate + H2O (R01364, EC 3.7.1.2). Catalysed by fumarylacetoacetase: 138049575.

Further reactions:
  Tyramine => 4-Hydroxyphenylacetaldehyde. Tyramine + H2O + Oxygen <=> 4-Hydroxyphenylacetaldehyde + Ammonia + Hydrogen peroxide (R02382, EC 1.4.3.4). Catalysed by monoamine oxidase: 138016821, 138026038, 138038445.
  3-Fumarylpyruvate => Pyruvate + Fumarate. 3-Fumarylpyruvate + H2O <=> Fumarate + Pyruvate (R01085, EC 3.7.1.5). Catalysed by acylpyruvate hydrolase: 138044169.
  Dopamine => 3,4-Dihydroxyphenylacetaldehyde. Dopamine + H2O + Oxygen <=> 3,4-Dihydroxyphenylacetaldehyde + Ammonia + Hydrogen peroxide (R04300, EC 1.4.3.4). Catalysed by monoamine oxidase: 138016821, 138026038, 138038445.
  3-Methoxytyramine => 3-Methoxy-4-hydroxyphenylacetaldehyde. 3-Methoxytyramine + H2O + Oxygen <=> 3-Methoxy-4-hydroxyphenylacetaldehyde + Hydrogen peroxide + Ammonia (R04890, EC 1.4.3.4). Catalysed by monoamine oxidase: 138016821, 138026038, 138038445.
  L-Noradrenaline => 3,4-Dihydroxymandelaldehyde. L-Noradrenaline + H2O + Oxygen <=> 3,4-Dihydroxymandelaldehyde + Ammonia + Hydrogen peroxide (R02532, EC 1.4.3.4). Catalysed by monoamine oxidase: 138016821, 138026038, 138038445.
  L-Normetanephrine => 3-Methoxy-4-hydroxyphenylglycolaldehyde. L-Normetanephrine + H2O + Oxygen <=> 3-Methoxy-4-hydroxyphenylglycolaldehyde + Ammonia + Hydrogen peroxide (R04893, EC 1.4.3.4). Catalysed by monoamine oxidase: 138016821, 138026038, 138038445.
  L-Adrenaline => 3,4-Dihydroxymandelaldehyde. L-Adrenaline + H2O + Oxygen <=> 3,4-Dihydroxymandelaldehyde + Methylamine + Hydrogen peroxide (R02919, EC 1.4.3.4). Catalysed by monoamine oxidase: 138016821, 138026038, 138038445.
  L-Metanephrine => 3-Methoxy-4-hydroxyphenylglycolaldehyde. L-Metanephrine + H2O + Oxygen <=> 3-Methoxy-4-hydroxyphenylglycolaldehyde + Hydrogen peroxide + Methylamine (R04894, EC 1.4.3.4). Catalysed by monoamine oxidase: 138016821, 138026038, 138038445.
  3,4-Dihydroxyphenylethyleneglycol <=> 3,4-Dihydroxymandelaldehyde. 3,4-Dihydroxyphenylethyleneglycol + NAD+ <=> 3,4-Dihydroxymandelaldehyde + NADH + H+ (R04880, EC 1.1.1.1). Catalysed by S-(hydroxymethyl)glutathione dehydrogenase / alcohol dehydrogenase: 138033829.

Name of this pathway: Tyrosine metabolism - Montipora capricornis (leaf plate montipora)
KEGG pathway mcaz00350
Class: Metabolism > Amino acid metabolism

Modules complete in this genome:
  Tyrosine degradation, tyrosine => homogentisate (M00044)
